Organism: Bartonella quintana Toulouse, genome GCF_000046685.1 (Alphaproteobacteria); 2 of 4 orthologous groups of one pathway present.

- SerC, Phosphoserine aminotransferase (COG1932; EC 2.6.1.52): BQ_RS01385 (WP_011179079.1, 387 aa)
- GlyA, Glycine/serine hydroxymethyltransferase (COG0112; EC 2.1.2.1): BQ_RS02710 (WP_011179308.1, 437 aa)
Not found in this genome: SerA (COG0111), SerB (COG0560)

Pathway or system: Serine biosynthesis.
